Organism: Brassica rapa
Source: MapMan bin assignment (PLAZA 5.0)

Genes assigned to this bin (1):
- BraA06t25277Z

MapMan bin: Chromatin organisation > histone chaperone activities > HIRA histone chaperone complex > component HIRA
Identifier: 12.2.3.1
Parent bin: Chromatin organisation > histone chaperone activities > HIRA histone chaperone complex
